MapMan bin: Cellular respiration > oxidative phosphorylation > cytochrome c reductase complex
Species: Davidia involucrata
Database: MapMan bin assignment (PLAZA 5.0)
Identifier: 2.4.3
Parent bin: Cellular respiration > oxidative phosphorylation
Child terms with annotated genes: Cellular respiration > oxidative phosphorylation > cytochrome c reductase complex > component cytochrome c1 (3); Cellular respiration > oxidative phosphorylation > cytochrome c reductase complex > peptidase component MPP heterodimer (4); Cellular respiration > oxidative phosphorylation > cytochrome c reductase complex > Rieske iron-sulphur component UCR1 (3); Cellular respiration > oxidative phosphorylation > cytochrome c reductase complex > component QCR6 (4); Cellular respiration > oxidative phosphorylation > cytochrome c reductase complex > component QCR7 (2); Cellular respiration > oxidative phosphorylation > cytochrome c reductase complex > component QCR8 (1); Cellular respiration > oxidative phosphorylation > cytochrome c reductase complex > component QCR9 (3); Cellular respiration > oxidative phosphorylation > cytochrome c reductase complex > component QCR10 (1)

Cellular respiration > oxidative phosphorylation > cytochrome c reductase complex > component cytochrome c1 (3):
Dinv32907, Dinv34778, Dinv38090

Cellular respiration > oxidative phosphorylation > cytochrome c reductase complex > peptidase component MPP heterodimer (4):
- Dinv34954
- Dinv16718
- Dinv36710
- Dinv42270

Cellular respiration > oxidative phosphorylation > cytochrome c reductase complex > Rieske iron-sulphur component UCR1 (3):
Dinv16451, Dinv33277, Dinv05542

Cellular respiration > oxidative phosphorylation > cytochrome c reductase complex > component QCR6 (4):
Dinv01060, Dinv05188, Dinv19332, Dinv24242

Cellular respiration > oxidative phosphorylation > cytochrome c reductase complex > component QCR7 (2):
- Dinv30181
- Dinv11613

Cellular respiration > oxidative phosphorylation > cytochrome c reductase complex > component QCR8 (1):
Dinv12291

Cellular respiration > oxidative phosphorylation > cytochrome c reductase complex > component QCR9 (3):
Dinv33579, Dinv29482, Dinv42555

Cellular respiration > oxidative phosphorylation > cytochrome c reductase complex > component QCR10 (1):
- Dinv34497
